EMBL GEMs Leifsonia xyli SE134: Glutamate metabolism
Organism: Leifsonia xyli SE134
4 reactions and 5 genes.
The model file names no subsystems; reactions are grouped by the subsystem or pathway that their identifiers have in BiGG, VMH, KEGG or MetaCyc, so a group may be only a fragment of its pathway.

- ATP + L-Glutamate + Ammonium → ADP + L-Glutamine + H+ + Phosphate in the cytosol. Glutamine synthetase (EC 6.3.1.2), encoded by WP_064109272.1.
- L-Glutamine + H2O → L-Glutamate + Ammonium in the cytosol. Glutaminase (EC 6.3.5.5), encoded by WP_082889033.1.
- L-Glutamate + H+ → 4-Aminobutanoate + CO2 in the cytosol. Glutamate Decarboxylase (EC 4.1.1.15), encoded by WP_064110291.1.
- 2-Oxoglutarate + L-Glutamine + H+ + NADPH → 2 L-Glutamate + NADP+ in the cytosol. Glutamate synthase (NADPH) (EC 1.4.1.13), encoded by WP_064109173.1 and WP_064109174.1.